Organism: Clostridium taeniosporum. Proteins placed by automatic annotation (unreviewed entries).

Sub-pathway: nicotinate D-ribonucleotide from nicotinate
Step 1 of 1: nicotinate phosphoribosyltransferase (EC 6.3.4.21). Genes: BGI42_10965 (A0A1D7XM84)
  5-phospho-alpha-D-ribose 1-diphosphate + nicotinate + ATP + H2O = nicotinate beta-D-ribonucleotide + ADP + phosphate + diphosphate [RHEA:36163]

Sub-pathway: deamido-NAD(+) from nicotinate D-ribonucleotide
Step 1 of 1: nicotinate-nucleotide adenylyltransferase (EC 2.7.7.18). Genes: nadD (BGI42_02740, A0A1D7XHR4)
  nicotinate beta-D-ribonucleotide + ATP + H(+) = deamido-NAD(+) + diphosphate [RHEA:22860]

Sub-pathway: NAD(+) from deamido-NAD(+) (L-Gln route)
Step 1 of 1: NAD(+) synthase (glutamine-hydrolyzing) (EC 6.3.5.1). Genes: nadE (BGI42_05045, A0A1D7XIF6)
  deamido-NAD(+) + L-glutamine + ATP + H2O = L-glutamate + AMP + diphosphate + NAD(+) + H(+) [RHEA:24384]

Pathway: NAD(+) biosynthesis (cofactor biosynthesis) in Clostridium taeniosporum.
